Pathway: Ascorbate and aldarate metabolism - Paraclostridium bifermentans
KEGG pathway pbif00053
Organism: Paraclostridium bifermentans (Prokaryotes > Bacteria > Clostridia > Paraclostridium)
The steps and any description are KEGG's general ones. This genome's genes are matched to them by orthology.
Only part of this genome's gene assignments is listed here.
Class: Metabolism > Carbohydrate metabolism

## Reactions
UDP-glucose => UDP-glucuronate. UDP-glucose + H2O + 2 NAD+ <=> UDP-glucuronate + 2 NADH + 2 H+ (R00286, EC 1.1.1.22). Catalysed by UDPglucose 6-dehydrogenase: KXZ80_12080.
Ascorbate => L-Ascorbate 6-phosphate. Protein N(pi)-phospho-L-histidine + Ascorbate <=> Protein histidine + L-Ascorbate 6-phosphate (R07671, EC 2.7.1.194). Catalysed by ascorbate PTS system EIIA or EIIAB component: KXZ80_04685; ascorbate PTS system EIIB component: KXZ80_04690; ascorbate PTS system EIIC component: KXZ80_04695.
D-Glucuronolactone <=> D-Glucarate. D-Glucuronolactone + NAD+ + 2 H2O <=> D-Glucarate + NADH + H+ (R02957, EC 1.2.1.3). Catalysed by aldehyde dehydrogenase (NAD+): KXZ80_04545.
2,5-Dioxopentanoate <=> 2-Oxoglutarate. 2,5-Dioxopentanoate + NADP+ + H2O <=> 2-Oxoglutarate + NADPH + H+ (R00264, EC 1.2.1.3). Catalysed by aldehyde dehydrogenase (NAD+): KXZ80_04545.
